ammonium transport

Organism: Manihot esculenta
Source: CassavaCyc enzyme list, placed on PMN pathways by enzyme name (computationally predicted pathway/genome database)

Identifier: PWY-5986
Pathway class: Nitrogen Compound Metabolism; Transport
Evidence in the reference record: experimental
References: PMID 17026539

Summary (from the reference record of this pathway):
Ammonium transport is necessary to transport ammonium from the soil into the root plasma. They play a role in making available ammonium for several metabolic processes, like the conversion of glycine to serine in the photorespiratory nitrogen cycle, deamination of pheylalanine, and degradation of amino acids. The protonated form of ammonium is the one that is available from the soil. It is common in the cytosol, mitochondria, vacoules and in the phloem and xylem of plants. Physiological studies have shown that there are two types of ammonium transporters, HAT and LAT i.e high and low affinity transporters in plants [PMID 1261225]. The expression of these transporters in shoots and roots indicate that they could be involved in intracellular transport within the plant in addition to transporting ammonium from the soil across the root plasma membrane [PMID 14701935]. These are transmembrane proteins belonging to ammonium transporter/methylamine permease/rhesus (AMT/MEP/Rh) protein family, present in all organisms [PMID 17026539].

Steps:
1. ammonium [out] => ammonium [in] (RXN-9615)
   enzyme: ammonium transporter, encoded by Manes.05G082500, Manes.08G134200, Manes.16G119600, Manes.03G156400, Manes.13G079100, Manes.01G151600, Manes.15G047400, Manes.02G001200

Genes (8): Manes.05G082500, Manes.08G134200, Manes.16G119600, Manes.03G156400, Manes.13G079100, Manes.01G151600, Manes.15G047400, Manes.02G001200
